Pathway: Folate transport and metabolism - Faucicola osloensis
KEGG pathway mos04981
Organism: Faucicola osloensis (Prokaryotes > Bacteria > other Gammaproteobacteria > Faucicola)
Genes are placed on KEGG's reference pathway by orthology. The organism may not use every step.
Class: Organismal Systems > Digestive system

## Genes
- AXE82_03625: 5-formyltetrahydrofolate cyclo-ligase [K01934; EC 6.3.3.2]
- AXE82_08180: dihydrofolate reductase [K00287; EC 1.5.1.3]
- glyA (AXE82_05925): serine hydroxymethyltransferase [K00600; EC 2.1.2.1]
- AXE82_08185: thymidylate synthase [K00560; EC 2.1.1.45]
- AXE82_05010: methionine synthase [K00548; EC 2.1.1.13]
